Chorismate biosynthesis in Companilactobacillus ginsenosidimutans

Class: Metabolic intermediate biosynthesis. Proteins placed by automatic annotation (unreviewed entries).

Sub-pathway: chorismate from D-erythrose 4-phosphate and phosphoenolpyruvate
Step 2 of 7: 3-dehydroquinate synthase (EC 4.2.3.4). Genes: aroB (ABM34_08190, A0A0H4R1C0)
  7-phospho-2-dehydro-3-deoxy-D-arabino-heptonate = 3-dehydroquinate + phosphate [RHEA:21968]
Step 3 of 7: 3-dehydroquinate dehydratase (EC 4.2.1.10). Genes: aroD (ABM34_10425, A0A0H4QMJ1)
  3-dehydroquinate = 3-dehydroshikimate + H2O [RHEA:21096]
Step 4 of 7: shikimate dehydrogenase (NADP(+)) (EC 1.1.1.25). Genes: aroE (ABM34_08180, A0A0H4QLD9)
  shikimate + NADP(+) = 3-dehydroshikimate + NADPH + H(+) [RHEA:17737]
Step 4 of 7: shikimate dehydrogenase (NADP(+)) (EC 1.1.1.25); quinate/shikimate dehydrogenase [NAD(P)(+)] (EC 1.1.1.282); quinate/shikimate dehydrogenase (NAD(+)) (EC 1.1.1.24). Genes: aroE (ABM34_10420, A0A0H4QJ04)
  shikimate + NADP(+) = 3-dehydroshikimate + NADPH + H(+) [RHEA:17737]
  shikimate + NAD(+) = 3-dehydroshikimate + NADH + H(+) [RHEA:17741]
  L-quinate + NAD(+) = 3-dehydroquinate + NADH + H(+) [RHEA:22364]
Step 5 of 7: shikimate kinase (EC 2.7.1.71). Genes: aroK (ABM34_08205, A0A0H4QHT4)
  shikimate + ATP = 3-phosphoshikimate + ADP + H(+) [RHEA:13121]
Step 6 of 7: 3-phosphoshikimate 1-carboxyvinyltransferase (EC 2.5.1.19). Genes: aroA (ABM34_08195, A0A0H4QKC4)
  3-phosphoshikimate + phosphoenolpyruvate = 5-O-(1-carboxyvinyl)-3-phosphoshikimate + phosphate [RHEA:21256]
Step 7 of 7: chorismate synthase (EC 4.2.3.5). Genes: aroC (ABM34_08170, A0A0H4QKC0)
  5-O-(1-carboxyvinyl)-3-phosphoshikimate = chorismate + phosphate [RHEA:21020]
